Phosphonate and phosphinate metabolism - Zerene cesonia (dogface butterfly)
KEGG pathway zce00440
Organism: Zerene cesonia (dogface butterfly) (Eukaryotes > Animals > Insects > Lepidoptera)
The steps and any description are KEGG's general ones. This genome's genes are matched to them by orthology.
Class: Metabolism > Metabolism of other amino acids

Natural products containing carbon-phosphorous bonds, so-called C-P compounds, are derivatives of phosphonate and phosphinate with substitution of alkyl group for hydrogen of phosphorus-hydrogen bonds. C-P compounds have been found in many organisms, but only protists and bacteria, mostly Actinobacteria, have biosynthetic capacity. A common reaction in the biosynthetic pathway is C-P bond forming reaction from phosphoenolpyruvate (PEP) to phosphonopyruvate (PnPy) catalyzed by PEP phosphomutase. 2-Aminoethylphosphonate (AEP) is the most abundant C-P compound in the natural world. AEP derivatives include phosphonoprotein, phosphonoglycan, and phosphonolipid. Other known C-P compounds are bioactive substances used in medicine (antibiotics) and agriculture (herbicide) such as fosfomycin, FR-33289, rhizocticin, and bialaphos.

Reactions
- 2-Aminoethylphosphonate => CMP-2-aminoethylphosphonate. CTP + 2-Aminoethylphosphonate <=> Diphosphate + CMP-2-aminoethylphosphonate (R04247, EC 2.7.7.14). Catalysed by ethanolamine-phosphate cytidylyltransferase: Pect (119828297).
- CMP-2-aminoethylphosphonate => Diacylglyceryl-2-aminoethylphosphonate. CMP-2-aminoethylphosphonate + 1,2-Diacyl-sn-glycerol <=> CMP + Diacylglyceryl-2-aminoethylphosphonate (R04920, EC 2.7.8.1). Catalysed by ethanolaminephosphotransferase: 119834399, 119836914, 119837199; choline/ethanolamine phosphotransferase: bbc (119833603).
- N-Trimethyl-2-aminoethylphosphonate => CMP-N-trimethyl-2-aminoethylphosphonate. CTP + N-Trimethyl-2-aminoethylphosphonate <=> Diphosphate + CMP-N-trimethyl-2-aminoethylphosphonate (R02590, EC 2.7.7.15). Catalysed by choline-phosphate cytidylyltransferase: 119829973.
- CMP-N-trimethyl-2-aminoethylphosphonate => Diacylglyceryl-N-trimethyl-2-aminoethylphosphonate. CMP-N-trimethyl-2-aminoethylphosphonate + 1,2-Diacyl-sn-glycerol <=> CMP + Diacylglyceryl-N-trimethyl-2-aminoethylphosphonate (R04922, EC 2.7.8.2). Catalysed by choline/ethanolamine phosphotransferase: bbc.
